Organism: Digitaria exilis
Source: MapMan bin assignment (PLAZA 5.0)

Genes assigned to this bin (110):
Dexi9B01G0029620, Dexi5B01G0031910, Dexi9B01G0029720, Dexi4A01G0009080, Dexi9B01G0005880, Dexi9B01G0029570, Dexi9A01G0030840, Dexi9A01G0030690, Dexi9B01G0029740, Dexi5B01G0038490, Dexi5A01G0038790, Dexi9B01G0029660, Dexi9B01G0029590, DexiUA01G0025940, Dexi4B01G0003930, Dexi5B01G0024240, Dexi9A01G0026070, Dexi9B01G0029610, Dexi2A01G0003160, Dexi9A01G0006160, Dexi5A01G0038770, Dexi5A01G0031670, Dexi5B01G0038600, Dexi9A01G0030770, Dexi5B01G0038550,
Dexi9A01G0030660, DexiUA01G0000220, Dexi9A01G0030820, Dexi9A01G0030630, Dexi9B01G0029710, Dexi9A01G0030800, Dexi9A01G0030650, Dexi9B01G0029690, Dexi5B01G0017710, Dexi9A01G0015380, Dexi4B01G0022100, Dexi9A01G0030640, Dexi3B01G0001420, Dexi5B01G0038560, Dexi5A01G0017120, Dexi9B01G0029640, Dexi9A01G0030730, Dexi9A01G0030810, Dexi9B01G0029630, Dexi2A01G0003130, Dexi9B01G0029770, Dexi9B01G0029730, Dexi5A01G0038760, Dexi9B01G0013130, Dexi9B01G0029790,
Dexi5A01G0038730, Dexi9B01G0029560, Dexi3A01G0023910, Dexi5A01G0038830, Dexi9A01G0006170, Dexi9B01G0029670, Dexi9A01G0030830, Dexi9B01G0029550, Dexi5A01G0017410, Dexi5B01G0038500, Dexi9A01G0030850, Dexi1B01G0007850, Dexi5A01G0038740, Dexi5B01G0038610, Dexi4A01G0003810, Dexi9A01G0025860, Dexi9A01G0030760, Dexi5A01G0038850, Dexi7B01G0020550, Dexi5A01G0038810, Dexi5A01G0017400, Dexi9B01G0029750, Dexi5A01G0038780, Dexi3B01G0024600, Dexi5B01G0038570,
Dexi5B01G0038510, DexiUA01G0018490, Dexi5B01G0038620, Dexi2B01G0018950, Dexi1A01G0008140, Dexi9A01G0030750, Dexi9B01G0029680, Dexi5A01G0038860, Dexi9A01G0026060, Dexi9A01G0030720, Dexi9A01G0030670, Dexi9A01G0030780, Dexi5B01G0038540, Dexi2B01G0002930, Dexi5A01G0038840, Dexi5B01G0017720, Dexi9B01G0029600, Dexi9A01G0030680, Dexi3A01G0001310, Dexi5A01G0024000, Dexi5B01G0038590, Dexi5B01G0038530, Dexi9A01G0030790, Dexi9B01G0029650, Dexi5A01G0038750,
Dexi9B01G0029580, Dexi2B01G0002900, Dexi5B01G0038580, Dexi9A01G0025870, Dexi9A01G0026200, Dexi9A01G0030860, Dexi4A01G0022640, Dexi5B01G0024230, Dexi4B01G0009430, Dexi5A01G0038820

MapMan bin: Redox homeostasis > glutathione-based redox regulation > glutathione S-transferase activities > class tau glutathione S-transferase
Identifier: 10.3.3.3
Parent bin: Redox homeostasis > glutathione-based redox regulation > glutathione S-transferase activities
